Teichoic acid biosynthesis - Saccharobesus litoralis
KEGG pathway cate00552
Organism: Saccharobesus litoralis (Prokaryotes > Bacteria > other Gammaproteobacteria > Saccharobesus)
Genes are placed on KEGG's reference pathway by orthology. The organism may not use every step.
Class: Metabolism > Glycan biosynthesis and metabolism

## Reactions
di-trans,poly-cis-Undecaprenyl diphosphate => di-trans,poly-cis-Undecaprenyl phosphate. di-trans,poly-cis-Undecaprenyl diphosphate + H2O <=> di-trans,poly-cis-Undecaprenyl phosphate + Orthophosphate (R05627, EC 3.6.1.27). Catalysed by undecaprenyl-diphosphatase: C2869_10745; undecaprenyl-diphosphatase: C2869_09010.
UDP-N-acetyl-D-glucosamine + di-trans,poly-cis-Undecaprenyl phosphate => N-Acetyl-alpha-D-glucosaminyl-diphospho-ditrans,octacis-undecaprenol. UDP-N-acetyl-D-glucosamine + di-trans,poly-cis-Undecaprenyl phosphate <=> N-Acetyl-alpha-D-glucosaminyl-diphospho-ditrans,octacis-undecaprenol + UMP (R12859, EC 2.7.8.33). Catalysed by UDP-GlcNAc:undecaprenyl-phosphate/decaprenyl-phosphate GlcNAc-1-phosphate transferase: C2869_10130.
